Ribosome 30S subunit in Methylobacillus flagellatus KT

Genome GCF_000013705.1 (Betaproteobacteria); 21 of 21 orthologous groups present.

- RpsA, Ribosomal protein S1 (COG0539): MFLA_RS04750 (WP_011479292.1, 569 aa)
- RpsB, Ribosomal protein S2 (COG0052): MFLA_RS07840 (WP_011479752.1, 249 aa)
- RpsC, Ribosomal protein S3 (COG0092): MFLA_RS01485 (WP_011478653.1, 236 aa)
- RpsD, Ribosomal protein S4 or related protein (COG0522): MFLA_RS04485 (WP_011479239.1, 205 aa)
- RpsE, Ribosomal protein S5 (COG0098): MFLA_RS01540 (WP_011478664.1, 169 aa)
- RpsF, Ribosomal protein S6 (COG0360): MFLA_RS06780 (WP_011479548.1, 131 aa)
- RpsG, Ribosomal protein S7 (COG0049): MFLA_RS01435 (WP_011478643.1, 156 aa)
- RpsH, Ribosomal protein S8 (COG0096): MFLA_RS01525 (WP_011478661.1, 131 aa)
- RpsI, Ribosomal protein S9 (COG0103): MFLA_RS00275 (WP_011478424.1, 130 aa)
- RpsJ, Ribosomal protein S10 (COG0051): MFLA_RS01450 (WP_011478646.1, 102 aa)
- RpsK, Ribosomal protein S11 (COG0100): MFLA_RS01570 (WP_011478671.1, 129 aa)
- RpsL, Ribosomal protein S12 (COG0048): MFLA_RS01430 (WP_011478642.1, 125 aa)
- RpsM, Ribosomal protein S13 (COG0099): MFLA_RS01565 (WP_011478670.1, 120 aa)
- RpsN, Ribosomal protein S14 (COG0199): MFLA_RS01520 (WP_011478660.1, 101 aa)
- RpsO, Ribosomal protein S15P/S13E (COG0184): MFLA_RS00370 (WP_011478438.1, 89 aa)
- RpsP, Ribosomal protein S16 (COG0228): MFLA_RS14695 (WP_229407320.1, 83 aa)
- RpsQ, Ribosomal protein S17 (COG0186): MFLA_RS01500 (WP_011478656.1, 90 aa)
- RpsR, Ribosomal protein S18 (COG0238): MFLA_RS06790 (WP_011479550.1, 75 aa)
- RpsS, Ribosomal protein S19 (COG0185): MFLA_RS01475 (WP_011478651.1, 91 aa)
- RpsT, Ribosomal protein S20 (COG0268): MFLA_RS11305 (WP_011480432.1, 87 aa)
- RpsU, Ribosomal protein S21 (COG0828): MFLA_RS11880 (WP_011480545.1, 70 aa)
